Chlorocyclohexane and chlorobenzene degradation in Ashbya gossypii (strain ATCC 10895 / CBS 109.51 / FGSC 9923 / NRRL Y-1056)
Subsystem of Path2Models BMID000000141771, a genome-scale metabolic model of Ashbya gossypii (strain ATCC 10895 / CBS 109.51 / FGSC 9923 / NRRL Y-1056). It holds 2 reactions and 1 gene.
The model assigns no subsystems; reactions are grouped by the KEGG pathway of their KEGG reaction, so a group may be only a fragment of its pathway. Arrows are two-way because the pipeline did not curate directions.

reaction | equation | compartment | EC | gene rule | PMID
4-carboxymethylenebut-2-en-4-olide lactonohydrolase | H2O + 2,5-dichloro-trans-dienelactone <=> H(+) + 2,5-dichloro-4-oxohex-2-enedioate(2-) | intracellular | 3.1.1.45 | AGOS_ADR265C | -
R05511 | H2O + cis-2-chloro-4-carboxylatomethylenebut-2-en-1,4-olide <=> H(+) + 2-chloromaleylacetate | intracellular | 3.1.1.45 | AGOS_ADR265C | -